Organism: Marchantia polymorpha
Source: MapMan bin assignment (PLAZA 5.0)

Genes assigned to this bin (1):
- Mapoly0082s0036

MapMan bin: Nucleotide metabolism > deoxynucleotides > biosynthesis > thymidylate synthase
Identifier: 6.3.1.2
Parent bin: Nucleotide metabolism > deoxynucleotides > biosynthesis
